Vesicle trafficking > post-Golgi trafficking > vesicle tethering > RAB5-RAB7-dependent pathway > MON1-CCZ1 RAB7 nucleotide exchange factor complex
Vanilla planifolia, MapMan bin assignment (PLAZA 5.0)

Identifier: 22.3.4.5.5
Parent bin: Vesicle trafficking > post-Golgi trafficking > vesicle tethering > RAB5-RAB7-dependent pathway
Child terms with annotated genes: Vesicle trafficking > post-Golgi trafficking > vesicle tethering > RAB5-RAB7-dependent pathway > MON1-CCZ1 RAB7 nucleotide exchange factor complex > component MON1/SAND (1); Vesicle trafficking > post-Golgi trafficking > vesicle tethering > RAB5-RAB7-dependent pathway > MON1-CCZ1 RAB7 nucleotide exchange factor complex > component CCZ1 (1)

Vesicle trafficking > post-Golgi trafficking > vesicle tethering > RAB5-RAB7-dependent pathway > MON1-CCZ1 RAB7 nucleotide exchange factor complex > component MON1/SAND (1):
HPP92_006598

Vesicle trafficking > post-Golgi trafficking > vesicle tethering > RAB5-RAB7-dependent pathway > MON1-CCZ1 RAB7 nucleotide exchange factor complex > component CCZ1 (1):
- HPP92_009689
